Tricarboxylic acid cycle in Microbacterium ginsengisoli

Class: Carbohydrate metabolism. Proteins placed by automatic annotation (unreviewed entries).

Sub-pathway: succinyl-CoA from 2-oxoglutarate (dehydrogenase route)
Step 1 of 1: dihydrolipoyllysine-residue succinyltransferase (EC 2.3.1.61); oxoglutarate dehydrogenase (succinyl-transferring) (EC 1.2.4.2). Genes: kgd (RR49_02409, A0A0F0LTP2)
  N(6)-[(R)-dihydrolipoyl]-L-lysyl-[protein] + succinyl-CoA = N(6)-[(R)-S(8)-succinyldihydrolipoyl]-L-lysyl-[protein] + CoA [RHEA:15213]
  N(6)-[(R)-lipoyl]-L-lysyl-[protein] + 2-oxoglutarate + H(+) = N(6)-[(R)-S(8)-succinyldihydrolipoyl]-L-lysyl-[protein] + CO2 [RHEA:12188]

Sub-pathway: succinate from succinyl-CoA (ligase route)
Step 1 of 1: succinate--CoA ligase (ADP-forming) (EC 6.2.1.5); succinate--CoA ligase (GDP-forming) (EC 6.2.1.4). Genes: sucD (RR49_00231, A0A0F0LYA5), sucC (RR49_00232, A0A0F0LZM1)
  succinate + ATP + CoA = succinyl-CoA + ADP + phosphate [RHEA:17661]
  GTP + succinate + CoA = succinyl-CoA + GDP + phosphate [RHEA:22120]

Sub-pathway: fumarate from succinate (eukaryal route)
Step 1 of 1: succinate dehydrogenase (EC 1.3.5.1). Genes: sdhA (RR49_02316, A0A0F0LQR2)
  a quinone + succinate = fumarate + a quinol [RHEA:40523]

Sub-pathway: (S)-malate from fumarate
Step 1 of 1: fumarate hydratase (EC 4.2.1.2). Genes: fumC_1 (RR49_02815, A0A0F0LP46)
  (S)-malate = fumarate + H2O [RHEA:12460]

Sub-pathway: oxaloacetate from (S)-malate (quinone route)
Step 1 of 1: malate dehydrogenase (quinone) (EC 1.1.5.4). Genes: mqo (RR49_00439, A0A0F0M086)
  (S)-malate + a quinone = a quinol + oxaloacetate [RHEA:46012]

Sub-pathway: isocitrate from oxaloacetate
Step 1 of 2: citrate synthase (unknown stereospecificity) (EC 2.3.3.16); citrate (Si)-synthase (EC 2.3.3.1). Genes: gltA (RR49_00090, A0A0F0M019), gltA2 (RR49_00999, A0A0F0M0X2)
  oxaloacetate + acetyl-CoA + H2O = citrate + CoA + H(+) [RHEA:16845]
Step 2 of 2: aconitate hydratase (EC 4.2.1.3). Genes: acnA (RR49_02127, A0A0F0LTU2)
  citrate = D-threo-isocitrate [RHEA:10336]
